Organism: Paenibacillus zeisoli. Proteins placed by automatic annotation (unreviewed entries).

Sub-pathway: D-ribose 5-phosphate from beta-D-ribopyranose
Step 1 of 2: D-ribose pyranase (EC 5.4.99.62). Genes: rbsD (EJP77_00665, A0A433XNC4)
  beta-D-ribopyranose = beta-D-ribofuranose [RHEA:25432]
Step 2 of 2: ribokinase (EC 2.7.1.15). Genes: rbsK (EJP77_00660, A0A3S1D994)
  D-ribose + ATP = D-ribose 5-phosphate + ADP + H(+) [RHEA:13697]

Pathway: D-ribose degradation (carbohydrate metabolism) in Paenibacillus zeisoli.
